NAD Metabolism in Fuerstia marisgermanicae NH11
Subsystem of EMBL GEMs Fuerstia marisgermanicae NH11, a genome-scale metabolic model of Fuerstia marisgermanicae NH11. It holds 3 reactions and 1 gene.
The model file names no subsystems; reactions are grouped by the subsystem or pathway that their identifiers have in BiGG, VMH, KEGG or MetaCyc, so a group may be only a fragment of its pathway.

- Phosphate + N Ribosylnicotinamide C11H15N2O5 <=> H+ + Nicotinamide + Alpha-D-Ribose 1-phosphate in the cytosol. Purine nucleoside phosphorylase (EC 2.4.2.1), encoded by WP_077027249.1.
- H+ + Nicotinate + Alpha-D-Ribose 1-phosphate => Phosphate + Nicotinate D-ribonucleoside in the cytosol. Nucleotide phosphatase (EC 2.4.2.1), encoded by WP_077027249.1.
- ATP + Nicotinate D-ribonucleoside => ADP + H+ + Nicotinate D-ribonucleotide in the cytosol. Nicotinate D-ribonucleotide synthase (ATP) (EC 2.7.1.173), no gene assigned.